Organism: Mus musculus (translated from human by orthology)
Evidence: text mining, prediction, high-throughput screens or automatic expansion of pathway diagrams; not curated as such by hand

Text-mined or predicted regulation:
- Transcription factors without a cited paper, each regulates transcription of [this gene product]: Cebpa, E2f4 [HOCOMOCO, PAZAR, DoRothEA confidence C]; Ctcf, E2f1, Esr1, Fos, Foxa1, Gata3, Hnf4a, Runx1, Spi1, Stat1, Tfap2c [PAZAR, DoRothEA confidence D]; Egr1, Gata2, Tal1 [ENCODE-distal, PAZAR, DoRothEA confidence D]; Ep300, Mafk, Max, Nfyb, Tbp, Yy1 [ENCODE-distal]; Hbp1, Hoxa9, Mybl2, Sox13, Znf592 [ReMap, DoRothEA confidence D]

Target: Mmd
Identifier: Q9CQY7
Protein name: Monocyte to macrophage differentiation factor